Organism: Cenchrus purpureus
Source: MapMan bin assignment (PLAZA 5.0)

Alcohol dehydrogenase (4):
GWHGAORA011674 GWHGAORA011673 GWHGAORA042352 GWHGAORA042353

Aldehyde dehydrogenase (3):
GWHGAORA016579 GWHGAORA025140 GWHGAORA056666

MapMan bin: Carbohydrate metabolism > fermentation > acetic acid biosynthesis
Identifier: 3.11.1
Parent bin: Carbohydrate metabolism > fermentation
Child terms with annotated genes: Carbohydrate metabolism > fermentation > acetic acid biosynthesis > alcohol dehydrogenase (ADH) (4); Carbohydrate metabolism > fermentation > acetic acid biosynthesis > aldehyde dehydrogenase (ALDH2B) (3)
